Peroxisome - Salinicoccus halodurans
KEGG pathway shv04146
Organism: Salinicoccus halodurans (Prokaryotes > Bacteria > Bacilli > Salinicoccus)
Derived from the reference map by orthology, which does not show that the pathway is active here.
Class: Cellular Processes > Transport and catabolism

[Genes]
  AAT16_08945: long-chain fatty acid--CoA ligase [K01897; EC 6.2.1.3]
  AAT16_08320: isocitrate dehydrogenase [K00031; EC 1.1.1.42]
  AAT16_11510: catalase [K03781; EC 1.11.1.6]
  AAT16_12015: catalase [K03781; EC 1.11.1.6]
  AAT16_06980: superoxide dismutase [K04564; EC 1.15.1.1]
